L-lysine degradation via saccharopine pathway in Trichoderma gamsii

Class: Amino-acid degradation. Proteins placed by automatic annotation (unreviewed entries).

Other members. Genes: TGAM01_v209300 (A0A0W7VZ81)
